Organism: Crotalus adamanteus. Proteins placed by automatic annotation (unreviewed entries).

Sub-pathway: (S)-3-hydroxy-3-methylglutaryl-CoA from 3-isovaleryl-CoA
Step 2 of 3: methylcrotonoyl-CoA carboxylase (EC 6.4.1.4). Genes: J3SE40
  3-methylbut-2-enoyl-CoA + hydrogencarbonate + ATP = 3-methyl-(2E)-glutaconyl-CoA + ADP + phosphate + H(+) [RHEA:13589]

Pathway: L-leucine degradation (amino-acid degradation) in Crotalus adamanteus.
